Reactions with no subsystem in Coprobacter secundus 177
Subsystem of EMBL GEMs Coprobacter secundus 177, a genome-scale metabolic model of Coprobacter secundus 177. It holds 7 reactions and 5 genes.

- 5-Formamido-1-(5-phospho-D-ribosyl)imidazole-4-carboxamide → H2O + IMP in the cytosol. IMP cyclohydrolase (EC 3.5.4.10), encoded by WP_044230478.1.
- 3-Phospho-D-glyceroyl phosphate + ADP ⇌ 3-Phospho-D-glycerate + ATP in the cytosol. Phosphoglycerate kinase, encoded by WP_044230563.1.
- 3-Phospho-D-glycerate ⇌ D-Glycerate 2-phosphate in the cytosol. Phosphoglycerate mutase (EC 5.4.2.12), encoded by WP_044224978.1.
- CoA + Pyruvate + Ferredoxin (oxidized form 4:2) ⇌ Acetyl-CoA + CO2 + H+ + Ferredoxin (reduced form 4:2) in the cytosol. Pyruvate synthase, encoded by WP_044225348.1.
- L-Glutamate + Mercaptopyruvate → 2-Oxoglutarate + L-Cysteine in the cytosol. Cysteine transaminase irreversible (EC 2.6.1.3), no gene assigned.
- LL-2,6-Diaminoheptanedioate + 2-Oxoglutarate → L-Glutamate + H+ + H2O + 2,3,4,5-Tetrahydrodipicolinate in the cytosol. LL-diaminopimelate aminotransferase (EC 2.6.1.83), encoded by WP_044228835.1.
- 0.000215957 10-Formyltetrahydrofolate + 0.497466 L-Alanine + 0.000215957 S-Adenosyl-L-methionine + 0.286451 L-Arginine + 0.233442 L-Asparagine + 0.233442 L-Aspartate + 52.4155 ATP + 0.00504062 Calcium + 0.00504062 Chloride + 0.000557809 CoA + 9.68419e-05 Co2+ + 0.129292 CTP + 0.000686609 Cu2+ + 0.0886878 L-Cysteine + 0.0253397 DATP + 0.0261638 DCTP + 0.0261638 DGTP + 0.0253397 DTTP + 0.000215957 FAD + 0.00650293 Fe2+ + 0.00756142 Fe3+ + 0.254849 L-Glutamine + 0.254849 L-Glutamate + 0.59329 Glycine + 0.208303 GTP + 47.0666 H2O + 0.0917461 L-Histidine + 0.281354 L-Isoleucine + 0.189029 Potassium + 0.436303 L-Leucine + 0.332324 L-Lysine + 0.148832 L-Methionine + 0.00840103 Magnesium + 0.000215957 5,10-Methylenetetrahydrofolate + 0.000669178 Mn2+ + 9.68419e-05 Menaquinol 8 + 0.00177318 NAD+ + 0.000432883 NADP+ + 0.179414 L-Phenylalanine + 0.214074 L-Proline + 0.000215957 Pyridoxal 5'-phosphate + 0.000215957 Riboflavin + 0.208977 L-Serine + 0.004201 Sulfate + 0.000215957 5,6,7,8-Tetrahydrofolate + 0.000215957 Thiamine diphosphate + 0.245675 L-Threonine + 0.0550478 L-Tryptophan + 0.133541 L-Tyrosine + 0.0968419 Undecaprenyl-diphospho-N-acetylmuramoyl-(N-acetylglucosamine)-L-ala-D-glu-meso-2,6-diaminopimeloyl-D-ala-D-ala + 0.139553 UTP + 0.409798 L-Valine + 0.000330231 Zinc → 52.2462 ADP + 52.2462 H+ + 52.242 Phosphate + 0.749462 Diphosphate in the cytosol. Biomass reaction, no gene assigned.

Genes: WP_044228835.1, WP_044230478.1, WP_044230563.1, WP_044224978.1, WP_044225348.1